AGORA2 Enhydrobacter aerosaccus ATCC 27094: Glycine, serine, alanine, and threonine metabolism
Organism: Enhydrobacter aerosaccus ATCC 27094
21 reactions and 46 genes.

1. aspartate kinase, irreversible (ASPKi)
   L-aspartate + ATP => 4-Phospho-L-aspartate + ADP  (cytosol)
   Genes: Enhydrobacter_aerosaccus_ATCC_27094__.RAST.CDS.5847

2. aspartate-semialdehyde dehydrogenase (ASAD), EC 1.2.1.11
   L-Aspartate 4-semialdehyde + Nicotinamide adenine dinucleotide phosphate + hydrogenphosphate <=> 4-Phospho-L-aspartate + proton + Nicotinamide adenine dinucleotide phosphate - reduced  (cytosol)
   Genes: Enhydrobacter_aerosaccus_ATCC_27094__.RAST.CDS.2922 or Enhydrobacter_aerosaccus_ATCC_27094__.RAST.CDS.960

3. Choline sulfate sulfohydrolase (CHOLSH), EC 3.1.6.6
   Choline sulfate + Water => Choline + proton + sulfate  (cytosol)
   Genes: Enhydrobacter_aerosaccus_ATCC_27094__.RAST.CDS.5929

4. choline dehydrogenase (CHOLD), EC 1.1.1.-, 1.1.1.1
   Choline + Nicotinamide adenine dinucleotide => betaine aldehyde + proton + Nicotinamide adenine dinucleotide - reduced  (cytosol)
   Genes: Enhydrobacter_aerosaccus_ATCC_27094__.RAST.CDS.6349 or Enhydrobacter_aerosaccus_ATCC_27094__.RAST.CDS.4045 or Enhydrobacter_aerosaccus_ATCC_27094__.RAST.CDS.1072 or Enhydrobacter_aerosaccus_ATCC_27094__.RAST.CDS.1081 or Enhydrobacter_aerosaccus_ATCC_27094__.RAST.CDS.2587 or Enhydrobacter_aerosaccus_ATCC_27094__.RAST.CDS.6663 or Enhydrobacter_aerosaccus_ATCC_27094__.RAST.CDS.6322

5. glycerate dehydrogenase (GLYD), EC 1.1.1.29
   proton + 3-hydroxypyruvate + Nicotinamide adenine dinucleotide - reduced <=> D-glycerate + Nicotinamide adenine dinucleotide  (cytosol)
   Genes: Enhydrobacter_aerosaccus_ATCC_27094__.RAST.CDS.6557

6. Glycerate dehydrogenase (NADP) (GLYDy), EC 1.1.1.79, 1.1.1.81
   proton + 3-hydroxypyruvate + Nicotinamide adenine dinucleotide phosphate - reduced <=> D-glycerate + Nicotinamide adenine dinucleotide phosphate  (cytosol)
   Genes: Enhydrobacter_aerosaccus_ATCC_27094__.RAST.CDS.6557

7. homoserine dehydrogenase (NADH) (HSDx), EC 1.1.1.3
   L-homoserine + Nicotinamide adenine dinucleotide <=> L-Aspartate 4-semialdehyde + proton + Nicotinamide adenine dinucleotide - reduced  (cytosol)
   Genes: Enhydrobacter_aerosaccus_ATCC_27094__.RAST.CDS.1736 or Enhydrobacter_aerosaccus_ATCC_27094__.RAST.CDS.5009

8. homoserine dehydrogenase (NADPH) (HSDy), EC 1.1.1.3
   L-homoserine + Nicotinamide adenine dinucleotide phosphate <=> L-Aspartate 4-semialdehyde + proton + Nicotinamide adenine dinucleotide phosphate - reduced  (cytosol)
   Genes: Enhydrobacter_aerosaccus_ATCC_27094__.RAST.CDS.1736 or Enhydrobacter_aerosaccus_ATCC_27094__.RAST.CDS.5009

9. homoserine kinase (HSK), EC 2.7.1.39
   ATP + L-homoserine => ADP + proton + O-phosphonato-L-homoserine(2-)  (cytosol)
   Genes: Enhydrobacter_aerosaccus_ATCC_27094__.RAST.CDS.2481

10. Threonine Synthase (THRS), EC 4.2.3.1
   Water + O-phosphonato-L-homoserine(2-) => hydrogenphosphate + L-threonine  (cytosol)
   Genes: Enhydrobacter_aerosaccus_ATCC_27094__.RAST.CDS.2636 or Enhydrobacter_aerosaccus_ATCC_27094__.RAST.CDS.3835

11. Threonine Aldolase (THRAr), EC 4.1.2.5
   L-threonine <=> Acetaldehyde + Glycine  (cytosol)
   Genes: Enhydrobacter_aerosaccus_ATCC_27094__.RAST.CDS.3951 or Enhydrobacter_aerosaccus_ATCC_27094__.RAST.CDS.4349

12. 5-aminolevulinate synthase (ALAS), EC 2.3.1.37
   Glycine + proton + Succinyl-CoA => 5-Amino-4-oxopentanoate + Carbon dioxide + Coenzyme A  (cytosol)
   Genes: Enhydrobacter_aerosaccus_ATCC_27094__.RAST.CDS.6448

13. glycine-cleavage complex (GCCa), EC 1.4.4.2
   Glycine + proton + Lipoylprotein => S-Aminomethyldihydrolipoylprotein + Carbon dioxide  (cytosol)
   Genes: Enhydrobacter_aerosaccus_ATCC_27094__.RAST.CDS.2471 or Enhydrobacter_aerosaccus_ATCC_27094__.RAST.CDS.2472

14. glycine cleavage complex (GCCb), EC 2.1.2.10
   S-Aminomethyldihydrolipoylprotein + 5,6,7,8-Tetrahydrofolate => Dihydrolipolprotein + 5,10-Methylenetetrahydrofolate + Ammonium  (cytosol)
   Genes: Enhydrobacter_aerosaccus_ATCC_27094__.RAST.CDS.2473 and Enhydrobacter_aerosaccus_ATCC_27094__.RAST.CDS.2474

15. glycine-cleavage complex (GCCc), EC 1.8.1.4
   Dihydrolipolprotein + Nicotinamide adenine dinucleotide => proton + Lipoylprotein + Nicotinamide adenine dinucleotide - reduced  (cytosol)
   Genes: (unknown gene and Enhydrobacter_aerosaccus_ATCC_27094__.RAST.CDS.2473) or (Enhydrobacter_aerosaccus_ATCC_27094__.RAST.CDS.2472 and Enhydrobacter_aerosaccus_ATCC_27094__.RAST.CDS.2473 and Enhydrobacter_aerosaccus_ATCC_27094__.RAST.CDS.2471)

16. Glycine Hydroxymethyltransferase, Reversible (GHMT2r), EC 2.1.2.1
   L-serine + 5,6,7,8-Tetrahydrofolate <=> Glycine + Water + 5,10-Methylenetetrahydrofolate  (cytosol)
   Genes: Enhydrobacter_aerosaccus_ATCC_27094__.RAST.CDS.5058

17. L-Threonine Deaminase (THRD_L), EC 4.3.1.19
   L-threonine => 2-Oxobutanoate + Ammonium  (cytosol)
   Genes: Enhydrobacter_aerosaccus_ATCC_27094__.RAST.CDS.1876 or (Enhydrobacter_aerosaccus_ATCC_27094__.RAST.CDS.1623 or Enhydrobacter_aerosaccus_ATCC_27094__.RAST.CDS.391 or Enhydrobacter_aerosaccus_ATCC_27094__.RAST.CDS.5272)

18. 3-Phospho-D-glycerateNAD+ 2-oxidoreductase (PGCDr), EC 1.1.1.95
   3-Phospho-D-glycerate + Nicotinamide adenine dinucleotide <=> 3-phosphonatooxypyruvate(3-) + proton + Nicotinamide adenine dinucleotide - reduced  (cytosol)
   Genes: Enhydrobacter_aerosaccus_ATCC_27094__.RAST.CDS.1635 or Enhydrobacter_aerosaccus_ATCC_27094__.RAST.CDS.4605 or Enhydrobacter_aerosaccus_ATCC_27094__.RAST.CDS.3133 or Enhydrobacter_aerosaccus_ATCC_27094__.RAST.CDS.2231 or Enhydrobacter_aerosaccus_ATCC_27094__.RAST.CDS.4687 or Enhydrobacter_aerosaccus_ATCC_27094__.RAST.CDS.4407 or Enhydrobacter_aerosaccus_ATCC_27094__.RAST.CDS.1550 or Enhydrobacter_aerosaccus_ATCC_27094__.RAST.CDS.4448 or Enhydrobacter_aerosaccus_ATCC_27094__.RAST.CDS.6524 or Enhydrobacter_aerosaccus_ATCC_27094__.RAST.CDS.2305 or Enhydrobacter_aerosaccus_ATCC_27094__.RAST.CDS.2220 or Enhydrobacter_aerosaccus_ATCC_27094__.RAST.CDS.2564 or Enhydrobacter_aerosaccus_ATCC_27094__.RAST.CDS.3440

19. Phosphoserine Transaminase (PSERT), EC 2.6.1.52
   3-phosphonatooxypyruvate(3-) + L-glutamate => 2-Oxoglutarate + O-Phospho-L-serine  (cytosol)
   Genes: Enhydrobacter_aerosaccus_ATCC_27094__.RAST.CDS.4406

20. Phosphoserine Phosphatase (L-Serine) (PSP_L), EC 3.1.3.3
   Water + O-Phospho-L-serine => hydrogenphosphate + L-serine  (cytosol)
   Genes: Enhydrobacter_aerosaccus_ATCC_27094__.RAST.CDS.5528

21. sarcosine oxidase (SARCOX), EC 1.5.3.1
   Water + O2 + Sarcosine => formaldehyde + Glycine + Hydrogen peroxide  (cytosol)
   Genes: unknown gene and (Enhydrobacter_aerosaccus_ATCC_27094__.RAST.CDS.4325 or Enhydrobacter_aerosaccus_ATCC_27094__.RAST.CDS.218)